Glycolysis in Mycobacterium dioxanotrophicus

Class: Carbohydrate degradation. Proteins placed by automatic annotation (unreviewed entries).

Sub-pathway: D-glyceraldehyde 3-phosphate and glycerone phosphate from D-glucose
Step 2 of 4: glucose-6-phosphate isomerase (EC 5.3.1.9). Genes: pgi (BTO20_28995, A0A1Y0CFB7)
  alpha-D-glucose 6-phosphate = beta-D-fructose 6-phosphate [RHEA:11816]
Step 3 of 4: 6-phosphofructokinase (EC 2.7.1.11). Genes: pfkA (BTO20_03420, A0A1Y0BXY5)
  beta-D-fructose 6-phosphate + ATP = beta-D-fructose 1,6-bisphosphate + ADP + H(+) [RHEA:16109]
Step 3 of 4: 6-phosphofructokinase (EC 2.7.1.11); tagatose-6-phosphate kinase (EC 2.7.1.144). Genes: pfkA (BTO20_23555, A0A1Y0C7B0)
  beta-D-fructose 6-phosphate + ATP = beta-D-fructose 1,6-bisphosphate + ADP + H(+) [RHEA:16109]
  D-tagatofuranose 6-phosphate + ATP = D-tagatofuranose 1,6-bisphosphate + ADP + H(+) [RHEA:12420]
Step 4 of 4: fructose-bisphosphate aldolase (EC 4.1.2.13). Genes: BTO20_03385 (A0A1Y0BXZ0), BTO20_32245 (A0A1Y0CFG1)
  beta-D-fructose 1,6-bisphosphate = D-glyceraldehyde 3-phosphate + dihydroxyacetone phosphate [RHEA:14729]

Sub-pathway: D-glyceraldehyde 3-phosphate from glycerone phosphate
Step 1 of 1: triose-phosphate isomerase (EC 5.3.1.1). Genes: tpiA (BTO20_18535, A0A1Y0C580)
  D-glyceraldehyde 3-phosphate = dihydroxyacetone phosphate [RHEA:18585]

Sub-pathway: pyruvate from D-glyceraldehyde 3-phosphate
Step 2 of 5: phosphoglycerate kinase (EC 2.7.2.3). Genes: pgk (BTO20_18540, A0A1Y0C519)
  (2R)-3-phosphoglycerate + ATP = (2R)-3-phospho-glyceroyl phosphate + ADP [RHEA:14801]
Step 3 of 5: phosphoglycerate mutase (2,3-diphosphoglycerate-dependent) (EC 5.4.2.11); phosphoglycerate mutase (2,3-diphosphoglycerate-independent) (EC 5.4.2.12). Genes: gpmA (BTO20_04995, A0A1Y0CEP4)
  (2R)-2-phosphoglycerate = (2R)-3-phosphoglycerate [RHEA:15901]
Step 4 of 5: phosphopyruvate hydratase (EC 4.2.1.11). Genes: eno (BTO20_07705, A0A1Y0BZX7)
  (2R)-2-phosphoglycerate = phosphoenolpyruvate + H2O [RHEA:10164]

Not placed at a step:
Other members. Genes: BTO20_16280 (A0A1Y0CEU9)
